A KEGG organism pathway
Organism: Arachidicoccus ginsenosidivorans (Prokaryotes > Bacteria > Bacteroidota > Arachidicoccus)
Projected from a reference pathway through KEGG orthologs, so not all of it need apply to this organism.

[Reaction sequence 1 (genes listed for only part of it)]
Step 1: L-Valine <=> 3-Methyl-2-oxobutanoic acid. L-Valine + 2-Oxoglutarate <=> 3-Methyl-2-oxobutanoic acid + L-Glutamate (R01214, EC 2.6.1.42). Catalysed by branched-chain amino acid aminotransferase: FSB73_15865.
Step 2: 3-Methyl-2-oxobutanoic acid => 2-Dehydropantoate. 5,10-Methylenetetrahydrofolate + 3-Methyl-2-oxobutanoic acid + H2O <=> Tetrahydrofolate + 2-Dehydropantoate (R01226, EC 2.1.2.11). Catalysed by 3-methyl-2-oxobutanoate hydroxymethyltransferase: panB (FSB73_16195).
Step 3: 2-Dehydropantoate <=> (R)-Pantoate. Reaction R02472. No gene is listed for this step.
Step 4: New starting compound: L-Aspartate => beta-Alanine. L-Aspartate <=> beta-Alanine + CO2 (R00489, EC 4.1.1.11). Catalysed by aspartate 1-decarboxylase: FSB73_13875; tyrosine decarboxylase / aspartate 1-decarboxylase: FSB73_08330.
Step 5: (R)-Pantoate + beta-Alanine => Pantothenate. ATP + (R)-Pantoate + beta-Alanine <=> AMP + Diphosphate + Pantothenate (R02473, EC 6.3.2.1). Catalysed by pantoate--beta-alanine ligase: FSB73_04435.

[Reaction sequence 2 (genes listed for only part of it)]
Step 1: Pantothenate => D-4'-Phosphopantothenate. ATP + Pantothenate <=> ADP + D-4'-Phosphopantothenate (R03018, EC 2.7.1.33). Catalysed by type III pantothenate kinase: FSB73_04590.
Step 2: D-4'-Phosphopantothenate => (R)-4'-Phosphopantothenoyl-L-cysteine. Reaction R04230 or R04231. No gene is listed for this step.
Step 3: (R)-4'-Phosphopantothenoyl-L-cysteine => Pantetheine 4'-phosphate. Reaction R03269. No gene is listed for this step.
Step 4: Pantetheine 4'-phosphate <=> Dephospho-CoA. ATP + Pantetheine 4'-phosphate <=> Diphosphate + Dephospho-CoA (R03035, EC 2.7.7.3). Catalysed by pantetheine-phosphate adenylyltransferase: coaD (FSB73_15220).
Step 5: Dephospho-CoA => CoA. ATP + Dephospho-CoA <=> ADP + CoA (R00130, EC 2.7.1.24). Catalysed by dephospho-CoA kinase: coaE (FSB73_18780).

[Further reactions]
* CoA + Apo-[acyl-carrier protein] => Acyl-carrier protein + Adenosine 3',5'-bisphosphate. CoA + Apo-[acyl-carrier protein] <=> Adenosine 3',5'-bisphosphate + Acyl-carrier protein (R01625, EC 2.7.8.-). Catalysed by 4'-phosphopantetheinyl transferase: FSB73_13370.
* Acyl-carrier protein => Pantetheine 4'-phosphate + Apo-[acyl-carrier protein]. Acyl-carrier protein + H2O <=> Pantetheine 4'-phosphate + Apo-[acyl-carrier protein] (R01623, EC 3.1.4.14). Catalysed by acyl carrier protein phosphodiesterase: FSB73_18420.
* Pyruvate => (S)-2-Acetolactate. (S)-2-Acetolactate + CO2 <=> 2 Pyruvate (R00226, EC 2.2.1.6). Catalysed by acetolactate synthase I/II/III large subunit: ilvB (FSB73_17435); acetolactate synthase I/III small subunit: ilvN (FSB73_17440).
* (S)-2-Acetolactate => (R)-2,3-Dihydroxy-3-methylbutanoate. (R)-2,3-Dihydroxy-3-methylbutanoate + NADP+ <=> (S)-2-Acetolactate + NADPH + H+ (R04439, EC 1.1.1.86). Catalysed by ketol-acid reductoisomerase: ilvC (FSB73_17450).
* (R)-2,3-Dihydroxy-3-methylbutanoate => 3-Methyl-2-oxobutanoic acid. (R)-2,3-Dihydroxy-3-methylbutanoate <=> 3-Methyl-2-oxobutanoic acid + H2O (R04441, EC 4.2.1.9). Catalysed by dihydroxy-acid dehydratase: ilvD (FSB73_12105), ilvD (FSB73_17430).
* Pantetheine => Pantetheine 4'-phosphate. ATP + Pantetheine <=> ADP + Pantetheine 4'-phosphate (R02971, EC 2.7.1.33). Catalysed by type III pantothenate kinase: FSB73_04590.
* N-((R)-Pantothenoyl)-L-cysteine => (R)-4'-Phosphopantothenoyl-L-cysteine. ATP + N-((R)-Pantothenoyl)-L-cysteine <=> ADP + (R)-4'-Phosphopantothenoyl-L-cysteine (R04391, EC 2.7.1.33). Catalysed by type III pantothenate kinase: FSB73_04590.

The pathway described above: Pantothenate and CoA biosynthesis - Arachidicoccus ginsenosidivorans
KEGG pathway agi00770
Class: Metabolism > Metabolism of cofactors and vitamins

[Modules complete in this genome]
* Valine/isoleucine biosynthesis, pyruvate => valine / 2-oxobutanoate => isoleucine (M00019)
